L-threonine biosynthesis in Duganella rivi

Class: Amino-acid biosynthesis. Proteins placed by automatic annotation (unreviewed entries).

Sub-pathway: L-threonine from L-aspartate
Step 1 of 5: aspartate kinase (EC 2.7.2.4). Genes: GTP45_13900 (A0A7X4GQR7)
  L-aspartate + ATP = 4-phospho-L-aspartate + ADP [RHEA:23776]
Step 2 of 5: aspartate-semialdehyde dehydrogenase (EC 1.2.1.11). Genes: asd (GTP45_04785, A0A7X4GPA4)
  L-aspartate 4-semialdehyde + phosphate + NADP(+) = 4-phospho-L-aspartate + NADPH + H(+) [RHEA:24284]
Step 4 of 5: homoserine kinase (EC 2.7.1.39). Genes: thrB (GTP45_03880, A0A7X4KAJ5)
  L-homoserine + ATP = O-phospho-L-homoserine + ADP + H(+) [RHEA:13985]

Not placed at a step:
Other members. Genes: GTP45_05075 (A0A7X4GPE6)
